Organism: Solanum lycopersicum
Source: MapMan bin assignment (MapMan store resource 539)

Genes assigned to this bin (2):
- LOC101268093 (general transcription factor IIH subunit 2)
- Solyc08g028693

MapMan bin: RNA biosynthesis > RNA polymerase II-dependent transcription > transcription initiation > TFIIh basal transcription factor complex > core module > component SSL1
Identifier: 15.3.3.5.1.2
Parent bin: RNA biosynthesis > RNA polymerase II-dependent transcription > transcription initiation > TFIIh basal transcription factor complex > core module
